One subsystem of Gut microbiome atlas model msp_1601, a genome-scale metabolic model of unclassified Clostridium (metagenomic species pangenome msp_1601): 6 reactions.
The model file names no subsystems; reactions are grouped by the subsystem or pathway that their identifiers have in BiGG, VMH, KEGG or MetaCyc, so a group may be only a fragment of its pathway.

1. Chloroacetaldehyde:NAD+ oxidoreductase, EC 1.2.1.3
   H2O + NAD + 2-Chloroethanal -> NADH + 2 H+ + Chloroacetic acid  (cytosol)

2. rxn06926, EC 1.18.6.1
   H2O + ATP + H+ + Ethyne + Reducedferredoxin <-> ADP + Phosphate + Ethylene + Oxidizedferredoxin  (cytosol)

3. trans-3-Chloro-2-propene-1-ol:NAD+ oxidoreductase, EC 1.1.1.1
   NAD + trans-3-Chloro-2-propene-1-ol <-> NADH + H+ + 3-Chloroallyl aldehyde  (cytosol)

4. rxn03552, EC 1.2.1.3
   H2O + 3-Chloroallyl aldehyde -> 3 H+ + trans-3-Chloroacrylic acid  (cytosol)

5. cis-3-Chloro-2-propene-1-ol:NAD+ oxidoreductase, EC 1.1.1.1
   NAD + cis-3-Chloro-2-propene-1-ol <-> NADH + H+ + cis-3-Chloroallyl aldehyde  (cytosol)

6. rxn06890, EC 1.2.1.3
   H2O + cis-3-Chloroallyl aldehyde -> 3 H+ + cis-3-Chloroacrylic acid  (cytosol)

Subsystem: Chloroalkane and chloroalkene degradation